Organism: Brassica oleracea
Source: PlantRegMap

Genes with the motif in their promoter (556):
LOC106327139, LOC106335463, LOC106335638, LOC106293796, LOC106294792, LOC106343382, LOC106303069, LOC106331324, LOC106309006, LOC106322622, LOC106314214, LOC106292341, LOC106317029, LOC106328067, LOC106308346, LOC106318611, LOC106306325, LOC106321872, TRNAW-CCA, LOC106319483, LOC106300348, LOC106304763, LOC106329555, LOC106307112, LOC106306123,
LOC106318723, LOC106337630, LOC106309455, LOC106337583, LOC106312809, LOC106318769, LOC106340203, LOC106332796, LOC106322307, LOC106292343, LOC106307355, LOC106317367, LOC106310966, LOC106298093, LOC106324605, LOC106293564, LOC106325642, LOC106331342, LOC106322748, LOC106334800, LOC106323741, LOC106331769, LOC106297610, LOC106302203, LOC106325050,
LOC106308598, LOC106324600, LOC106314066, LOC106330399, LOC106340475, LOC106293966, LOC106318299, LOC106301380, LOC106304348, LOC106328715, LOC106306382, LOC106314289, LOC106328534, LOC106340888, LOC106318689, LOC106301529, LOC106318941, LOC106292650, LOC106312574, LOC106307597, LOC106344393, LOC106299867, LOC106331092, LOC106329948, LOC106330786,
LOC106325140, LOC106312138, LOC106307907, LOC106329662, LOC106339871, LOC106312463, LOC106308903, LOC106330160, LOC106341564, LOC106310169, LOC106300571, LOC106296538, LOC106295687, LOC106293399, LOC106294773, LOC106329756, LOC106336548, LOC106319988, LOC106328617, LOC106305218, LOC106314090, LOC106292545, LOC106316918, LOC106315530, LOC106296871,
LOC106338623, LOC106307022, LOC106295326, LOC106321736, LOC106343303, LOC106331153, LOC106330422, LOC106303617, LOC106293862, TRNAI-AAU, LOC106313368, LOC106335589, LOC106326264, LOC106314405, LOC106317734, LOC106329968, LOC106302861, LOC106322467, LOC106304026, LOC106326199, LOC106330098, LOC106325964, LOC106313453, LOC106301799, LOC106316551,
LOC106332696, TRNAM-CAU, LOC106301814, LOC106305961, LOC106309371, LOC106317632, LOC106303765, LOC106304913, LOC106337586, LOC106316611, LOC106327008, LOC106343892, LOC106309625, LOC106319593, LOC106308409, LOC106329124, LOC106319590, LOC106325650, LOC106311973, LOC106324041, LOC106313779, LOC106321052, LOC106325100, LOC106343754, LOC106340061,
LOC106309055, LOC106341994, LOC106310670, LOC106315868, LOC106297523, LOC106336985, LOC106318999, LOC106325020, LOC106315204, LOC106310400, LOC106339605, LOC106328066, LOC106294128, LOC106327649, LOC106314236, LOC106330370, LOC106307744, LOC106330927, LOC106308162, LOC106339001, LOC106311590, LOC106313270, LOC106341536, LOC106295971, LOC106299955,
LOC106342329, LOC106325357, LOC106333496, LOC106333303, LOC106318920, LOC106310637, LOC106302902, LOC106326892, LOC106328630, LOC106309235, LOC106339266, LOC106342850, LOC106326229, LOC106315104, LOC106324641, LOC106316128, LOC106341795, LOC106319610, LOC106337745, LOC106336652, LOC106322688, LOC106343429, LOC106303143, LOC106319488, LOC106311866,
LOC106298531, LOC106338460, LOC106336336, LOC106327037, LOC106307669, LOC106327557, LOC106338348, LOC106328230, LOC106310810, LOC106311753, LOC106337027, LOC106308634, LOC106322480, LOC106323107, LOC106310412, LOC106344127, LOC106295142, LOC106302544, LOC106325161, LOC106314520, LOC106327392, LOC106329680, LOC106304752, LOC106302644, LOC106299445,
LOC106320027, LOC106334404, LOC106325107, LOC106302273, LOC106323738, LOC106313048, LOC106325801, LOC106325759, LOC106317974, LOC106297246, LOC106295991, LOC106324066, LOC106298155, LOC106303851, LOC106310750, LOC106328936, LOC106324181, LOC106339692, LOC106307761, LOC106323782, LOC106313683, LOC106293676, LOC106307500, LOC106304069, LOC106309519,
LOC106308130, LOC106336361, LOC106315849, TRNAK-UUU, LOC106307300, LOC106340254, LOC106322925, LOC106301174, LOC106310686, LOC106335059, LOC106308108, LOC106343130, LOC106323208, LOC106319141, LOC106339348, LOC106298080, LOC106317249, orf159, LOC106300050, LOC106314973, LOC106296153, LOC106303669, LOC106329507, LOC106322551, LOC106309293,
LOC106327127, LOC106312326, LOC106338173, LOC106311386, LOC106296822, LOC106297056, LOC106316070, LOC106313127, LOC106316228, LOC106325842, LOC106318318, ccmB, LOC106328682, LOC106312465, LOC106292998, LOC106344787, LOC106317333, LOC106310403, LOC106299882, LOC106334477, LOC106343724, LOC106306730, LOC106317300, TRNAV-AAC, LOC106338169,
LOC106342454, LOC106340248, LOC106321310, LOC106305655, LOC106303309, LOC106313815, LOC106325923, LOC106320837, LOC106301990, LOC106332234, LOC106331737, LOC106317962, LOC106327191, LOC106305458, LOC106306481, LOC106328198, LOC106304172, LOC106319504, TRNAG-UCC, LOC106306321, LOC106328717, LOC106338984, LOC106306025, LOC106312424, LOC106316901,
LOC106297009, LOC106318774, LOC106324464, LOC106343403, LOC106339068, LOC106325047, LOC106303823, LOC106338315, LOC106331043, LOC106331783, LOC106324119, LOC106323934, LOC106323784, LOC106301778, LOC106293221, LOC106328725, LOC106302601, LOC106338013, LOC106331451, LOC106342431, LOC106344248, LOC106335282, LOC106304046, LOC106331233, LOC106299874,
LOC106326584, LOC106300197, LOC106323553, LOC106339737, LOC106330796, LOC106317495, LOC106296156, LOC106335170, LOC106309411, LOC106316390, LOC106300873, LOC106300716, LOC106341407, LOC106323461, LOC106299071, LOC106304398, LOC106341075, LOC106306543, TRNAG-GCC, LOC106302901, LOC106335988, LOC106330568, LOC106315198, LOC106330616, LOC106312582,
LOC106312798, LOC106327600, LOC106303746, LOC106297464, LOC106298295, LOC106299643, LOC106334345, LOC106319425, LOC106306979, LOC106293747, LOC106342068, LOC106314569, LOC106306796, LOC106316568, LOC106296700, LOC106340413, LOC106343722, LOC106307722, LOC106342108, LOC106316796, LOC106338210, LOC106298544, LOC106299210, LOC106298375, LOC106335048,
LOC106340479, LOC106330881, LOC106333908, LOC106333077, LOC106296293, LOC106324143, LOC106303720, LOC106302314, LOC106319909, LOC106319830, LOC106343428, LOC106297501, LOC106312043, LOC106342545, LOC106319487, LOC106326085, LOC106300318, LOC106302099, LOC106309011, LOC106300421, LOC106292478, LOC106300965, TRNAH-GUG, LOC106292401, LOC106327681,
LOC106321626, LOC106323896, LOC106296291, LOC106320942, LOC106297488, LOC106326590, LOC106329087, LOC106327241, LOC106295195, LOC106296492, LOC106343631, LOC106334471, LOC106300591, LOC106315022, LOC106296972, LOC106318232, LOC106330544, LOC106315660, LOC106295022, LOC106308970, LOC106335819, LOC106330751, LOC106320888, LOC106341032, LOC106344502,
LOC106342881, LOC106344683, LOC106344475, LOC106324479, LOC106332437, LOC106310602, LOC106305147, LOC106323756, LOC106303081, LOC106345118, LOC106306551, LOC106341486, LOC106299879, LOC106336581, LOC106299501, LOC106327374, LOC106329145, LOC106325491, LOC106319869, LOC106331782, LOC106302625, LOC106304462, LOC106339489, LOC106343959, LOC106307566,
LOC106316697, LOC106319948, TRNAR-ACG, LOC106324098, LOC106308136, LOC106327431, LOC106333514, LOC106343482, LOC106343840, LOC106298958, LOC106298937, LOC106304528, LOC106315445, LOC106319225, LOC106324965, LOC106299651, LOC106292308, LOC106317895, LOC106296288, LOC106337720, LOC106297985, LOC106299213, LOC106329146, LOC106295197, LOC106337659,
LOC106295553, LOC106318334, LOC106302440, ccmFN2, LOC106336151, LOC106337781, LOC106342199, LOC106332977, LOC106332548, LOC106341480, LOC106315521, LOC106341838, LOC106307089, LOC106303103, LOC106319730, LOC106326858, LOC106298953, LOC106339299, LOC106323551, LOC106313856, LOC106309854, LOC106330709, LOC106307132, LOC106331970, LOC106307470,
LOC106335427, LOC106341870, LOC106299426, LOC106343619, LOC106311177, LOC106303182, LOC106341614, LOC106295273, LOC106334122, LOC106302267, LOC106296719, LOC106340584, LOC106331013, LOC106335997, LOC106317468, LOC106308186, LOC106320904, LOC106342925, LOC106313547, LOC106324946, LOC106313378, LOC106320817, LOC106306782, LOC106300229, LOC106307909,
LOC106344932, LOC106304979, LOC106344608, LOC106325818, LOC106335565, LOC106331830

Regulon: LOC106309040 targets
